A KEGG organism pathway
Organism: Corynebacterium propinquum (Prokaryotes > Bacteria > Actinomycetota > Corynebacterium)
Derived from the reference map by orthology, which does not show that the pathway is active here.

[Reactions]
Succinate + Quinone => Fumarate + Hydroquinone. Quinone + Succinate <=> Hydroquinone + Fumarate (R02164, EC 1.3.5.1). Catalysed by succinate dehydrogenase flavoprotein subunit: I6I69_04135; succinate dehydrogenase iron-sulfur subunit: I6I69_04130; succinate dehydrogenase cytochrome b subunit: I6I69_04140.

[Other genes on the map]
I6I69_10875: NAD(P)/FAD-dependent oxidoreductase [K03885; EC 1.6.5.9]
I6I69_01890: ubiquinol-cytochrome c reductase iron-sulfur subunit [K03890; EC 7.1.1.8]
I6I69_01885: cytochrome bc complex cytochrome b subunit [K03891; EC 7.1.1.8]
I6I69_01895: c-type cytochrome [K03889; EC 7.1.1.8]
I6I69_00155: protoheme IX farnesyltransferase [K02257; EC 2.5.1.141]
I6I69_01905: cytochrome c oxidase subunit 4 [K27109; EC 7.1.1.9]
I6I69_01900: heme-copper oxidase subunit III [K02276; EC 7.1.1.9]
ctaD (I6I69_07860): cytochrome c oxidase subunit I [K02274; EC 7.1.1.9]
I6I69_01910: cytochrome c oxidase subunit II [K02275; EC 7.1.1.9]
I6I69_00145: heme A synthase [K02259; EC 1.17.99.9]
I6I69_10055: F0F1 ATP synthase subunit alpha [K02111; EC 7.1.2.2, 7.2.2.1]
atpD (I6I69_10065): F0F1 ATP synthase subunit beta [K02112; EC 7.1.2.2, 7.2.2.1]
I6I69_10060: F0F1 ATP synthase subunit gamma [K02115]
I6I69_10050: F0F1 ATP synthase subunit delta [K02113]
I6I69_10070: F0F1 ATP synthase subunit epsilon [K02114]
atpB (I6I69_10035): F0F1 ATP synthase subunit A [K02108]
I6I69_10045: F0F1 ATP synthase subunit B [K02109]
I6I69_10040: ATP synthase F0 subunit C [K02110]
I6I69_07295: inorganic diphosphatase [K01507; EC 3.6.1.1]
ppk2 (I6I69_07280): polyphosphate kinase 2 [K22468; EC 2.7.4.34]

The pathway described above: Oxidative phosphorylation - Corynebacterium propinquum
KEGG pathway cprp00190
Class: Metabolism > Energy metabolism

[Modules complete in this genome]
Cytochrome bc1 complex respiratory unit (M00151)
Cytochrome c oxidase, prokaryotes (M00155)
F-type ATPase, prokaryotes and chloroplasts (M00157)
